Organism: Tripterygium wilfordii
Source: MapMan bin assignment (PLAZA 5.0)

Genes assigned to this bin (6):
TWI09G0360, TWI18G1174, TWI34G1670, TWI38G2150, TWI74G0165, TWI77G0509

MapMan bin: Solute transport > carrier-mediated transport > TOC superfamily > transport protein (TSUP)
Identifier: 24.2.6.2
Parent bin: Solute transport > carrier-mediated transport > TOC superfamily
